Organism: Actinidia chinensis
Source: MapMan bin assignment (PLAZA 5.0)

MuvB/DREAM regulatory complexes (22):
Actinidia24239, Actinidia32726, Actinidia26456, Actinidia32674, Actinidia32055, Actinidia23652, Actinidia20629, Actinidia15416, Actinidia28937, Actinidia32012, Actinidia05684, Actinidia13319, Actinidia40249, Actinidia20388, Actinidia00042, Actinidia07270, Actinidia26634, Actinidia16980, Actinidia07406, Actinidia37917, Actinidia24238, Actinidia09430

Transcription factor (4):
Actinidia04956, Actinidia36055, Actinidia33036, Actinidia06050

Regulatory kinase (1):
Actinidia24840

Regulatory factor (2):
Actinidia09090, Actinidia19983

Regulatory helicase (1):
Actinidia08978

MapMan bin: Cell cycle organisation > cell cycle control > regulation
Identifier: 13.1.2
Parent bin: Cell cycle organisation > cell cycle control
Child terms with annotated genes: Cell cycle organisation > cell cycle control > regulation > MuvB/DREAM regulatory complexes (22); Cell cycle organisation > cell cycle control > regulation > transcription factor (DEL) (4); Cell cycle organisation > cell cycle control > regulation > regulatory kinase (WEE1) (1); Cell cycle organisation > cell cycle control > regulation > regulatory factor (FBL17) (2); Cell cycle organisation > cell cycle control > regulation > regulatory helicase (RTEL) (1)
